UDP-alpha-D-glucuronate biosynthesis in Parasulfuritortus cantonensis

Class: Nucleotide-sugar biosynthesis. Proteins placed by automatic annotation (unreviewed entries).

Sub-pathway: UDP-alpha-D-glucuronate from UDP-alpha-D-glucose
Step 1 of 1: UDP-glucose 6-dehydrogenase (EC 1.1.1.22). Genes: EZJ19_14550 (A0A4R1B165)
  UDP-alpha-D-glucose + 2 NAD(+) + H2O = UDP-alpha-D-glucuronate + 2 NADH + 3 H(+) [RHEA:23596]
